Organism: Physcomitrium patens
Source: MapMan bin assignment (MapMan store resource 542)

Genes assigned to this bin (2):
- pp3c20_6990v3.1
- pp3c9_18880v3.1

MapMan bin: Phytohormone action > jasmonic acid > transport > jasmonic acid transporter (JAT)
Identifier: 11.7.4.1
Parent bin: Phytohormone action > jasmonic acid > transport
